EMBL GEMs Rhodoluna lacicola MWH Ta8: Exchange and demand reactions
Organism: Rhodoluna lacicola MWH Ta8
78 reactions.

Boundary reactions, extracellular space, both ways: (S)-Propane-1,2-diol; D-Glucose; H2O; H+; 2-Phosphoglycolate; 3-Oxoadipate; 4-Aminobenzoate; Chloride; L-alanine-D-glutamate-meso-2,6-diaminoheptanedioate-D-alanine; L-Arabinose; L Arabinitol; Acetaldehyde; Phosphate; Adenosine; Inosine; Ammonium; L-Asparagine; L-Cysteine; D-Alanine; L-Arginine; Cys-Gly; Maltose; Amylose (n=300 repeat units, alpha-1,4-glc); N-Acetyl-D-glucosamine(anhydrous)N-Acetylmuramic acid; D Arabinose; L-Lysine; Potassium; Benzoate; Calcium; 1,5-Diaminopentane; Citrate; L-Citrulline; Magnesium; Mn2+; Co2+; Zinc; Succinate; Formate; CO2; Cytosine; Cu2+; Cu+; O2; L-Glutamate; Deoxyadenosine; 2-Dehydro-3-deoxy-D-gluconate; Ethanolamine; Fe2+; D-Fructose; Sn-Glycero-3-phosphocholine; Glycerophosphoserine; D-Glucuronate; D-Glyceraldehyde; Glycine betaine; Glycolate; Glycogen (n=1500 repeat units) (glc alpha 1,4/6 glc); Glycerol; Guanosine; Hydrogen sulfide; 4-Hydroxyphenylacetate; Myo-Inositol; Myo-Inositol hexakisphosphate; Undecaprenyl diphosphate galactose-rhamnose-mannose-abequose-acetyl; (R)-Pantothenate; Sulfate; Spermidine; Urea; D-Ribose; D-Sorbitol; Sulfur; Thiamin; Thymine; Tetradecenoate (n-C14:1); Xanthosine; D-Xylose.
Boundary reactions, cytosol, leaves the system: 5'-deoxyribose; Heme O; Lipoate (protein bound).